Mannose type O-glycan biosynthesis - Atta colombica
KEGG pathway acoc00515
Organism: Atta colombica (Eukaryotes > Animals > Insects > Hymenoptera)
Projected from a reference pathway through KEGG orthologs, so not all of it need apply to this organism.
Only part of this genome's gene assignments is listed here.
Class: Metabolism > Glycan biosynthesis and metabolism

[Reactions]
- Dolichyl phosphate D-mannose + [Protein]-L-serine => (Man)1 (Ser/Thr)1. Dolichyl phosphate D-mannose + [Protein]-L-serine <=> Dolichyl phosphate + G13027 (R07620, EC 2.4.1.109). Catalysed by dolichyl-phosphate-mannose-protein mannosyltransferase: rt (108684861), twisted (108686549).
- (GalNAc)1 (GlcNAc)1 (Man)1 (Rib-ol)1 (P)2 (Ser/Thr)1 => (GalNAc)1 (GlcNAc)1 (Man)1 (Rib-ol)2 (P)3 (Ser/Thr)1. G13093 + CDP-ribitol <=> G13094 + CMP (R12295, EC 2.7.8.-). Catalysed by fukutin-related protein: 108694499.
- (GalNAc)1 (GlcNAc)1 (Man)1 (Rib-ol)2 (Xyl)1 (P)3 (Ser/Thr)1 => (GalNAc)1 (GlcA)1 (GlcNAc)1 (Man)1 (Rib-ol)2 (Xyl)1 (P)3 (Ser/Thr)1. G13095 + UDP-D-glucuronate <=> G13096 + UDP (R12296, EC 2.4.1.-). Catalysed by beta-1,4-glucuronyltransferase 1: 108691534.
- (GalNAc)1 (GlcA)1 (GlcNAc)1 (Man)1 (Rib-ol)2 (Xyl)1 (P)3 (Ser/Thr)1 => (GalNAc)1 (GlcA)1 (GlcNAc)1 (Man)1 (Rib-ol)2 (Xyl)2 (P)3 (Ser/Thr)1. G13096 + UDP-D-xylose <=> G13097 + UDP (R12297, EC 2.4.2.-). Catalysed by glycosyltransferase-like protein LARGE: 108692221.
- (GalNAc)1 (GlcA)1 (GlcNAc)1 (Man)1 (Rib-ol)2 (Xyl)2 (P)3 (Ser/Thr)1 => (GalNAc)1 (GlcA)2 (GlcNAc)1 (Man)1 (Rib-ol)2 (Xyl)2 (P)3 (Ser/Thr)1. G13097 + UDP-D-glucuronate <=> G13098 + UDP (R12298, EC 2.4.1.-). Catalysed by glycosyltransferase-like protein LARGE: 108692221.
